(S)-allantoin degradation in Colletotrichum plurivorum

Class: Nitrogen metabolism. Proteins placed by automatic annotation (unreviewed entries).

Sub-pathway: allantoate from (S)-allantoin
Step 1 of 1: allantoinase (EC 3.5.2.5). Genes: CPLU01_10396 (A0A8H6K696)
  (S)-allantoin + H2O = allantoate + H(+) [RHEA:17029]
